# Cell wall organisation > pectin > modification and degradation

Organism: Pisum sativum
Source: MapMan bin assignment (PLAZA 5.0)

Cell wall organisation > pectin > modification and degradation > polygalacturonase activities (11):
- Psat0s3792g0040
- Psat1g055520
- Psat1g066920
- Psat1g150000
- Psat2g103440
- Psat4g124000
- Psat4g125360
- Psat5g114320
- Psat5g208960
- Psat6g086440
- Psat7g088160

Cell wall organisation > pectin > modification and degradation > pectate lyase (6):
- Psat1g178840
- Psat2g162520
- Psat3g039880
- Psat5g140520
- Psat6g021040
- Psat6g021080

Cell wall organisation > pectin > modification and degradation > pectin acetylesterase (12):
Psat4g109600, Psat6g198080, Psat2g144160, Psat6g197920, Psat6g156320, Psat0ss8606g0040, Psat3g015920, Psat2g127600, Psat4g108560, Psat3g140600, Psat6g157960, Psat4g020600

Identifier: 21.3.5
Parent bin: Cell wall organisation > pectin
Child terms with annotated genes: Cell wall organisation > pectin > modification and degradation > polygalacturonase activities (11); Cell wall organisation > pectin > modification and degradation > pectate lyase (6); Cell wall organisation > pectin > modification and degradation > pectin acetylesterase (12)
